Organism: Secale cereale
Source: MapMan bin assignment (PLAZA 5.0)

Genes assigned to this bin (4):
GWHGASIY002131, GWHGASIY003282, GWHGASIY003278, GWHGASIY002117

MapMan bin: Protein biosynthesis > organelle machinery > mitochondrial ribosome > small ribosomal subunit proteome > component mtRPS18
Identifier: 17.7.1.2.16
Parent bin: Protein biosynthesis > organelle machinery > mitochondrial ribosome > small ribosomal subunit proteome
